Glycolysis / Gluconeogenesis - Lysobacter gummosus
KEGG pathway lgu00010
Organism: Lysobacter gummosus (Prokaryotes > Bacteria > other Gammaproteobacteria > Lysobacter)
Derived from the reference map by orthology, which does not show that the pathway is active here.
Class: Metabolism > Carbohydrate metabolism

Glycolysis is the process of converting glucose into pyruvate and generating small amounts of ATP (energy) and NADH (reducing power). It is a central pathway that produces important precursor metabolites: six-carbon compounds of glucose-6P and fructose-6P and three-carbon compounds of glycerone-P, glyceraldehyde-3P, glycerate-3P, phosphoenolpyruvate, and pyruvate. Acetyl-CoA, another important precursor metabolite, is produced by oxidative decarboxylation of pyruvate. When the enzyme genes of this pathway are examined in completely sequenced genomes, the reaction steps of three-carbon compounds from glycerone-P to pyruvate form a conserved core module, which is found in almost all organisms and which sometimes contains operon structures in bacterial genomes. Gluconeogenesis is a synthesis pathway of glucose from noncarbohydrate precursors. It is essentially a reversal of glycolysis with minor variations of alternative paths.

Glycolysis (Embden-Meyerhof pathway), glucose => pyruvate (module M00001, complete in this genome):
1. alpha-D-Glucose => alpha-D-Glucose 6-phosphate. ATP + alpha-D-Glucose <=> ADP + alpha-D-Glucose 6-phosphate (R01786, EC 2.7.1.2). Catalysed by glucokinase: LG3211_0172, glk (LG3211_2769), glk (LG3211_3659).
2. alpha-D-Glucose 6-phosphate <=> D-Fructose 6-phosphate (R13199, EC 5.3.1.9). Catalysed by glucose-6-phosphate isomerase: pgi (LG3211_3165).
3. D-Fructose 6-phosphate => D-Fructose 1,6-bisphosphate. ATP + D-Fructose 6-phosphate <=> ADP + D-Fructose 1,6-bisphosphate (R00756, EC 2.7.1.11). Catalysed by ATP-dependent phosphofructokinase / diphosphate-dependent phosphofructokinase: LG3211_0908.
4. D-Fructose 1,6-bisphosphate <=> Glycerone phosphate + D-Glyceraldehyde 3-phosphate (R01068, EC 4.1.2.13). Catalysed by fructose-bisphosphate aldolase, class I: fbab (LG3211_1022).
5. Glycerone phosphate <=> D-Glyceraldehyde 3-phosphate. D-Glyceraldehyde 3-phosphate <=> Glycerone phosphate (R01015, EC 5.3.1.1). Catalysed by triosephosphate isomerase (TIM): tpiA (LG3211_2196).
6. D-Glyceraldehyde 3-phosphate <=> 3-Phospho-D-glyceroyl phosphate. D-Glyceraldehyde 3-phosphate + Orthophosphate + NAD+ <=> 3-Phospho-D-glyceroyl phosphate + NADH + H+ (R01061, EC 1.2.1.12). Catalysed by glyceraldehyde 3-phosphate dehydrogenase (phosphorylating): gap (LG3211_0998).
7. 3-Phospho-D-glyceroyl phosphate <=> 3-Phospho-D-glycerate. ATP + 3-Phospho-D-glycerate <=> ADP + 3-Phospho-D-glyceroyl phosphate (R01512, EC 2.7.2.3). Catalysed by phosphoglycerate kinase: pgk (LG3211_1014).
8. 3-Phospho-D-glycerate <=> 2-Phospho-D-glycerate. 2-Phospho-D-glycerate <=> 3-Phospho-D-glycerate (R01518, EC 5.4.2.12). Catalysed by 2,3-bisphosphoglycerate-independent phosphoglycerate mutase: gpmI (LG3211_0464).
9. 2-Phospho-D-glycerate <=> Phosphoenolpyruvate. 2-Phospho-D-glycerate <=> Phosphoenolpyruvate + H2O (R00658, EC 4.2.1.11). Catalysed by enolase 1/2/3: eno (LG3211_1507).
10. Phosphoenolpyruvate => Pyruvate. ATP + Pyruvate <=> ADP + Phosphoenolpyruvate (R00200, EC 2.7.1.40). Catalysed by pyruvate kinase: pyk (LG3211_1020).

Gluconeogenesis, oxaloacetate => fructose-6P (module M00003, complete in this genome):
1. Oxaloacetate => Phosphoenolpyruvate. GTP + Oxaloacetate <=> GDP + Phosphoenolpyruvate + CO2 (R00431, EC 4.1.1.32). Catalysed by phosphoenolpyruvate carboxykinase (GTP): LG3211_1123. Alternatively: ITP + Oxaloacetate <=> IDP + Phosphoenolpyruvate + CO2 (R00726, EC 4.1.1.32). Catalysed by phosphoenolpyruvate carboxykinase (GTP): LG3211_1123.
2. Phosphoenolpyruvate <=> 2-Phospho-D-glycerate. Reaction R00658 (eno), as in step 9 of module M00001.
3. 2-Phospho-D-glycerate <=> 3-Phospho-D-glycerate. Reaction R01518 (gpmI), as in step 8 of module M00001.
4. 3-Phospho-D-glycerate <=> 3-Phospho-D-glyceroyl phosphate. Reaction R01512 (pgk), as in step 7 of module M00001.
5. 3-Phospho-D-glyceroyl phosphate <=> D-Glyceraldehyde 3-phosphate. Reaction R01061 (gap), as in step 6 of module M00001.
6. D-Glyceraldehyde 3-phosphate <=> Glycerone phosphate. Reaction R01015 (tpiA), as in step 5 of module M00001.
7. Glycerone phosphate + D-Glyceraldehyde 3-phosphate <=> D-Fructose 1,6-bisphosphate. Reaction R01068 (fbab), as in step 4 of module M00001.
8. D-Fructose 1,6-bisphosphate => D-Fructose 6-phosphate. D-Fructose 1,6-bisphosphate + H2O <=> D-Fructose 6-phosphate + Orthophosphate (R00762, EC 3.1.3.11). Catalysed by fructose-1,6-bisphosphatase I: LG3211_0040.

Pyruvate oxidation, pyruvate => acetyl-CoA (module M00307, complete in this genome):
1. Pyruvate + Thiamin diphosphate => 2-(alpha-Hydroxyethyl)thiamine diphosphate. Pyruvate + Thiamin diphosphate <=> 2-(alpha-Hydroxyethyl)thiamine diphosphate + CO2 (R00014, EC 1.2.4.1). Catalysed by pyruvate dehydrogenase E1 component: aceE (LG3211_0597).
2. 2-(alpha-Hydroxyethyl)thiamine diphosphate + Enzyme N6-(lipoyl)lysine <=> [Dihydrolipoyllysine-residue acetyltransferase] S-acetyldihydrolipoyllysine + Thiamin diphosphate (R03270, EC 1.2.4.1). Catalysed by pyruvate dehydrogenase E1 component: aceE.
3. [Dihydrolipoyllysine-residue acetyltransferase] S-acetyldihydrolipoyllysine <=> Acetyl-CoA + Enzyme N6-(dihydrolipoyl)lysine. Acetyl-CoA + Enzyme N6-(dihydrolipoyl)lysine <=> CoA + [Dihydrolipoyllysine-residue acetyltransferase] S-acetyldihydrolipoyllysine (R02569, EC 2.3.1.12). Catalysed by pyruvate dehydrogenase E2 component (dihydrolipoyllysine-residue acetyltransferase): aceF (LG3211_0706).
- Alternative to steps 1-3: Pyruvate => Acetyl-CoA. Pyruvate + CoA + NAD+ <=> Acetyl-CoA + CO2 + NADH + H+ (R00209, EC 1.2.1.104). Catalysed by pyruvate dehydrogenase E1 component: aceE; dihydrolipoyl dehydrogenase: lpdA (LG3211_0708), lpdA (LG3211_2723); pyruvate dehydrogenase E2 component (dihydrolipoyllysine-residue acetyltransferase): aceF.
4. Enzyme N6-(dihydrolipoyl)lysine <=> Enzyme N6-(lipoyl)lysine. Enzyme N6-(dihydrolipoyl)lysine + NAD+ <=> Enzyme N6-(lipoyl)lysine + NADH + H+ (R07618, EC 1.8.1.4). Catalysed by dihydrolipoyl dehydrogenase: lpdA.

Further reactions:
- alpha-D-Glucose <=> beta-D-Glucose (R01602, EC 5.1.3.3). Catalysed by aldose 1-epimerase: LG3211_0297.
- beta-D-Glucose => beta-D-Glucose 6-phosphate. ATP + beta-D-Glucose <=> ADP + beta-D-Glucose 6-phosphate (R01600, EC 2.7.1.2). Catalysed by glucokinase: LG3211_0172, glk.
- alpha-D-Glucose 6-phosphate <=> beta-D-Glucose 6-phosphate (R02739, EC 5.1.3.15, 5.3.1.9). Catalysed by glucose-6-phosphate 1-epimerase: LG3211_4165; glucose-6-phosphate isomerase: pgi.
- alpha-D-Glucose 6-phosphate <=> beta-D-Fructose 6-phosphate (R02740, EC 5.3.1.9). Catalysed by glucose-6-phosphate isomerase: pgi.
- D-Fructose 6-phosphate <=> D-Fructose 1,6-bisphosphate. Diphosphate + D-Fructose 6-phosphate <=> Orthophosphate + D-Fructose 1,6-bisphosphate (R00764, EC 2.7.1.90). Catalysed by ATP-dependent phosphofructokinase / diphosphate-dependent phosphofructokinase: LG3211_0908.
- Pyruvate <=> Phosphoenolpyruvate. ATP + Pyruvate + H2O <=> AMP + Phosphoenolpyruvate + Orthophosphate (R00199, EC 2.7.9.2). Catalysed by pyruvate, water dikinase: ppsA (LG3211_2865).
- Acetate => Acetyl-CoA. ATP + Acetate + CoA <=> AMP + Diphosphate + Acetyl-CoA (R00235, EC 6.2.1.1). Catalysed by acetyl-CoA synthetase: acs (LG3211_5128).
- Ethanol <=> Acetaldehyde. Ethanol + NADP+ <=> Acetaldehyde + NADPH + H+ (R00746, EC 1.1.1.2). Catalysed by alcohol dehydrogenase (NADP+): adhC2 (LG3211_0699).
- Ethanol <=> Acetaldehyde. Ethanol + NAD+ <=> Acetaldehyde + NADH + H+ (R00754, EC 1.1.1.1). Catalysed by S-(hydroxymethyl)glutathione dehydrogenase / alcohol dehydrogenase: LG3211_0541; alcohol dehydrogenase, propanol-preferring: adhA (LG3211_2277).
- D-Glucose 1-phosphate <=> alpha-D-Glucose 6-phosphate (R00959, EC 5.4.2.2). Catalysed by phosphoglucomutase: pgm (LG3211_2489); phosphomannomutase / phosphoglucomutase: LG3211_0444.

Modules complete in this genome:
- Glycolysis, core module involving three-carbon compounds (M00002)
- Gluconeogenesis, oxaloacetate => fructose-6P (M00003)
- Glycolysis (Embden-Meyerhof pathway), glucose => pyruvate (M00001)
- Pyruvate oxidation, pyruvate => acetyl-CoA (M00307)
